# Cell wall organisation > hemicellulose > xyloglucan

Organism: Solanum lycopersicum
Source: MapMan bin assignment (MapMan store resource 539)

Cell wall organisation > hemicellulose > xyloglucan > biosynthesis (17):
- LOC101247341 (xyloglucan galactosyltransferase XLT2)
- LOC101251138 (xyloglucan galactosyltransferase XLT2)
- LOC101251178 (probable xyloglucan glycosyltransferase 12)
- LOC101254463 (probable xyloglucan glycosyltransferase 12)
- LOC101260319 (xyloglucan-specific galacturonosyltransferase 1-like)
- LOC101260527 (galactoside 2-alpha-L-fucosyltransferase)
- LOC101261440 (probable xyloglucan galactosyltransferase GT20)
- LOC101261703 (probable xyloglucan galactosyltransferase GT11)
- LOC101261727 (galactoside 2-alpha-L-fucosyltransferase-like)
- LOC101263199 (probable xyloglucan 6-xylosyltransferase 5)
- LOC101263331 (xyloglucan galactosyltransferase XLT2)
- LOC101263437 (probable xyloglucan glycosyltransferase 5)
- LOC101267405 (probable xyloglucan 6-xylosyltransferase 3)
- LOC101267858 (cellulose-synthase-like)
- Solyc01g067930
- Solyc06g061210
- Solyc09g057640

Cell wall organisation > hemicellulose > xyloglucan > modification and degradation (9):
- LOC101245358 (GDSL esterase/lipase At3g26430-like)
- LOC101256971 (alpha-xylosidase 1)
- LOC101257636 (protein ALTERED XYLOGLUCAN 9)
- LOC101259187 (probable xyloglucan endotransglucosylase/hydrolase protein 32)
- LOC112941537 (GDSL esterase/lipase At3g26430-like)
- Solyc01g008050
- Solyc02g081230
- Solyc04g007150
- TBG7 (beta-galactosidase)

Identifier: 21.2.1
Parent bin: Cell wall organisation > hemicellulose
Child terms with annotated genes: Cell wall organisation > hemicellulose > xyloglucan > biosynthesis (17); Cell wall organisation > hemicellulose > xyloglucan > modification and degradation (9)
